Organism: Eucalyptus grandis
Source: MapMan bin assignment (PLAZA 5.0)

Genes assigned to this bin (1):
- LOC104435938 (mitochondrial outer membrane import complex protein METAXIN)

MapMan bin: Protein translocation > mitochondrion > outer mitochondrion membrane SAM insertion system > component Metaxin
Identifier: 23.2.2.2
Parent bin: Protein translocation > mitochondrion > outer mitochondrion membrane SAM insertion system
